Thiamine diphosphate biosynthesis in Brucella thiophenivorans

Class: Cofactor biosynthesis. Proteins placed by automatic annotation (unreviewed entries).

Sub-pathway: thiamine phosphate from 4-amino-2-methyl-5-diphosphomethylpyrimidine and 4-methyl-5-(2-phosphoethyl)-thiazole
Step 1 of 1: thiamine phosphate synthase (EC 2.5.1.3). Genes: thiE (CEV31_1429, A0A256FYV8)
  2-[(2R,5Z)-2-carboxy-4-methylthiazol-5(2H)-ylidene]ethyl phosphate + 4-amino-2-methyl-5-(diphosphooxymethyl)pyrimidine + 2 H(+) = thiamine phosphate + CO2 + diphosphate [RHEA:47844]
  4-methyl-5-(2-phosphooxyethyl)-thiazole + 4-amino-2-methyl-5-(diphosphooxymethyl)pyrimidine + H(+) = thiamine phosphate + diphosphate [RHEA:22328]
  2-(2-carboxy-4-methylthiazol-5-yl)ethyl phosphate + 4-amino-2-methyl-5-(diphosphooxymethyl)pyrimidine + 2 H(+) = thiamine phosphate + CO2 + diphosphate [RHEA:47848]

Not placed at a step:
Member: D-amino-acid oxidase (EC 1.4.3.3). Genes: thiO (CEV31_1432, A0A256FYV1)
  a D-alpha-amino acid + O2 + H2O = a 2-oxocarboxylate + H2O2 + NH4(+) [RHEA:21816]
Member: thiazole synthase (EC 2.8.1.10). Genes: thiG (CEV31_1430, A0A256FZ63)
  [ThiS sulfur-carrier protein]-C-terminal-Gly-aminoethanethioate + 2-iminoacetate + 1-deoxy-D-xylulose 5-phosphate = [ThiS sulfur-carrier protein]-C-terminal Gly-Gly + 2-[(2R,5Z)-2-carboxy-4-methylthiazol-5(2H)-ylidene]ethyl phosphate + 2 H2O + H(+) [RHEA:26297]
Member: aminopyrimidine aminohydrolase (EC 3.5.99.2). Genes: tenA (CEV31_1427, A0A256FYU1)
  4-amino-5-aminomethyl-2-methylpyrimidine + H2O = 4-amino-5-hydroxymethyl-2-methylpyrimidine + NH4(+) [RHEA:31799]
  thiamine + H2O = 5-(2-hydroxyethyl)-4-methylthiazole + 4-amino-5-hydroxymethyl-2-methylpyrimidine + H(+) [RHEA:17509]
Other members. Genes: thiD (CEV31_1433, A0A256FYU5)
